Alpha-ribazole biosynthesis in Paragemmobacter aquarius

Class: Nucleoside biosynthesis. Proteins placed by automatic annotation (unreviewed entries).

Sub-pathway: alpha-ribazole from 5,6-dimethylbenzimidazole
Step 1 of 2: nicotinate-nucleotide--dimethylbenzimidazole phosphoribosyltransferase (EC 2.4.2.21). Genes: cobT (HYN69_12445, A0A2S0UN12)
  5,6-dimethylbenzimidazole + nicotinate beta-D-ribonucleotide = alpha-ribazole 5'-phosphate + nicotinate + H(+) [RHEA:11196]
